MapMan bin: Photosynthesis > photophosphorylation > photosystem II > PS-II complex > oxygen-evolving center (OEC) extrinsic components > component OEC23/PsbP
Species: Zea mays
Database: MapMan bin assignment (PLAZA 5.0)
Identifier: 1.1.1.2.2.2
Parent bin: Photosynthesis > photophosphorylation > photosystem II > PS-II complex > oxygen-evolving center (OEC) extrinsic components

Genes assigned to this bin (2):
- Zm00001eb299760
- LOC107648855 (Oxygen-evolving enhancer protein 2-1 chloroplastic)
